Taurine and hypotaurine metabolism - Leadbetterella byssophila
KEGG pathway lby00430
Organism: Leadbetterella byssophila (Prokaryotes > Bacteria > Bacteroidota > Leadbetterella)
Projected from a reference pathway through KEGG orthologs, so not all of it need apply to this organism.
Class: Metabolism > Metabolism of other amino acids

Reactions
Taurine => 5-L-Glutamyl-taurine. (5-L-Glutamyl)-peptide + Taurine <=> Peptide + 5-L-Glutamyl-taurine (R01687, EC 2.3.2.2). Catalysed by gamma-glutamyltranspeptidase / glutathione hydrolase: Lbys_2774, Lbys_3060.
L-Alanine <=> Pyruvate. L-Alanine + NAD+ + H2O <=> Pyruvate + Ammonia + NADH + H+ (R00396, EC 1.4.1.1). Catalysed by alanine dehydrogenase: Lbys_1668.
